MapMan bin: RNA processing > RNA decay > deadenylation-dependent mechanism
Species: Arabidopsis thaliana
Database: MapMan bin assignment (Mercator4 X4, Ensembl Plants 39)
Identifier: 16.8.3
Parent bin: RNA processing > RNA decay
Child terms with annotated genes: RNA processing > RNA decay > deadenylation-dependent mechanism > mRNA deadenylation (9); RNA processing > RNA decay > deadenylation-dependent mechanism > mRNA decapping complex (5); RNA processing > RNA decay > deadenylation-dependent mechanism > XRN4 exoribonuclease (1); RNA processing > RNA decay > deadenylation-dependent mechanism > LARP1 XRN4-exoribonuclease cofactor (1)

RNA processing > RNA decay > deadenylation-dependent mechanism > mRNA deadenylation (9):
AHG2, AT1G02080, AT1G07705, AT2G28540, AT3G45630, AT3G58580, AT5G18230, AT5G60170, VIP2

RNA processing > RNA decay > deadenylation-dependent mechanism > mRNA decapping complex (5):
- VCS (Transducin/WD40 repeat-like superfamily protein)
- VCR (varicose-like protein)
- DCP1 (decapping 1)
- DCP5 (decapping 5)
- DCP2 (decapping 2)

RNA processing > RNA decay > deadenylation-dependent mechanism > XRN4 exoribonuclease (1):
- XRN4 (exoribonuclease 4)

RNA processing > RNA decay > deadenylation-dependent mechanism > LARP1 XRN4-exoribonuclease cofactor (1):
- LARP1a (LA RNA-binding protein)
